Organism: Capsicum annuum
Source: MapMan bin assignment (PLAZA 5.0)

Genes assigned to this bin (1):
- CAN.G65.172

MapMan bin: Coenzyme metabolism > chlorophyll metabolism > chlorophyll biosynthesis > magnesium-chelatase complex > accessory component GUN4
Identifier: 7.13.1.1.4
Parent bin: Coenzyme metabolism > chlorophyll metabolism > chlorophyll biosynthesis > magnesium-chelatase complex
